Beta-alanine biosynthesis III

Organism: Synechocystis sp. PCC 6803
Source: Plant Reactome R-SPC-1119297; GO: beta-alanine biosynthetic process (GO:0019483)

Inferred computationally, by protein orthology, from the curated rice pathway; names of forms and residue numbers follow that pathway's proteins.

Part of: Amino acid biosynthesis

Steps (the source gives no order):

Step 1. Formation of Beta-alanine from ureidopropionate
Reaction: H2O + UPROP -> NH3 + CO2 + b-Ala
Location: cytosol
Catalysed by: sll1640, beta-ureidopropionase activity (EC 3.5.1.6)
Where:
  UPROP = N-carbamoyl-beta-alaninate
  b-Ala = beta-alanine zwitterion

Step 2. Conversion of uracil to dihydrouracil
Reaction: NADPH + Ura -> 5,6-Dihydrouracil + NADP+
Location: plastid stroma
Catalysed by: sll0744, dihydropyrimidine dehydrogenase (NADP+) activity (EC 1.3.1.2)
Where:
  Ura = uracil

Participating genes (2): sll0744, sll1640